Chlorella Ohadii GEM (fayazsoleymani/c_ohadii_GEM): partial TCA cycle (obligate autotrophs)
Organism: Chlorella ohadii
10 reactions and 19 genes.

- 1-18:3-2-18:2-monogalactosyldiacylglycerol + 2 Reduced-ferredoxins + 2 H+ + oxygen → 1-18:3-2-18:3-monogalactosyldiacylglycerol + 2 Oxidized-ferredoxins + 2 H2O in the thylakoidPlastid. 1-18:3-2-18:2-monogalactosyldiacylglycerol desaturase (EC 1.14.99.35), encoded by KAI7841385.1.
- H2O + GlcMan9GlcNAc2-proteins → D-glucosyl-alpha(1rarr3)- alpha-D-mannose + Man8-GlcNAc2-protein-A123B12 in the cytoplasm. glycoprotein endo-alpha-1,2-mannosidase (EC 3.2.1.130), encoded by KAI7837064.1.
- EIF5A-LYSINE + spermidine → propane-1,3-diamine + CPD-9973 + H+ in the cytoplasm. spermidine:eIF5A lysine 4-aminobutyltransferase (propane-1,3-diamine-forming);deoxyhypusine synthase (EC 2.5.1.46), encoded by KAI7843986.1.
- alpha-carotene [cytoplasm] → alpha-carotene [chloroplast]. tRXN_CPD1F-118_cy_ch, no gene assigned.
- 3-Oxotetradecanoyl-[acp] [mitochondrion] → 3-Oxotetradecanoyl-[acp] [chloroplast]. tRXN_C05759_mi_ch, no gene assigned.
- CO2 + H2O → H+ + hydrogencarbonate in the cytoplasm. beta-carbonic anhydrase;carbonate dehydratase (EC 4.2.1.1), encoded by KAI7838875.1 or KAI7839446.1 or KAI7846013.1 or KAI7846014.1.
- phosphoenolpyruvate + hydrogencarbonate → phosphate + oxaloacetate in the cytoplasm. phosphoenolpyruvate carboxylase (EC 4.1.1.31), encoded by KAI7846334.1 or KAI7840424.1 or KAI7840423.1.
- sn-glycerol 3-phosphate [mitochondrion] → sn-glycerol 3-phosphate [chloroplast]. tRXN_GLYCEROL-3P_mi_ch, no gene assigned. Closed in the default model.
- Malonyl-[acyl-carrier protein] + hexadecanoyl-acp → 3-oxo-stearoyl-ACPs + Acyl-carrier protein + CO2 in the cytoplasm. 3oxoacyl-acp synthase (c18:0), encoded by KAI7840743.1 or (KAI7839836.1 and KAI7841988.1) or KAI7838733.1 or KAI7840744.1 or KAI7836640.1 or KAI7844434.1. Closed in the default model.
- L-serine + THF-GLU-N → glycine + METHYLENE-THF-GLU-N + H2O in the cytoplasm. serine hydroxymethyltransferase;5,10-methylenetetrahydrofolate:glycine hydroxymethyltransferase_cytoplasm, encoded by KAI7836287.1 or KAI7844416.1. Closed in the default model.